One subsystem of AGORA2 Shigella sonnei FDAARGOS 128, a genome-scale metabolic model of Shigella sonnei FDAARGOS 128, version 2.01: 18 reactions and 18 genes.

1. L-aspartate oxidase, EC 1.4.3.16
   L-aspartate + H2O + O2 → Hydrogen peroxide + Ammonium + Oxaloacetate  (cytosol)
   Genes: Shigella_sonnei_FDAARGOS_128__.RAST.CDS.789 or Shigella_sonnei_FDAARGOS_128__.RAST.CDS.786

2. L-aspartate oxidase, EC 1.4.3.16
   L-aspartate + Fumarate → H+ + Iminoaspartate + Succinate  (cytosol)

3. quinolinate synthase, EC 4.1.99.-
   Dihydroxyacetone phosphate + Iminoaspartate → 2 H2O + phosphate + quinolinate(2-)  (cytosol)
   Genes: Shigella_sonnei_FDAARGOS_128__.RAST.CDS.3127 or Shigella_sonnei_FDAARGOS_128__.RAST.CDS.3130

4. Nicotinate-Nucleotide Diphosphorylase (Carboxylating), EC 2.4.2.19
   2 H+ + 5-Phospho-alpha-D-ribose 1-diphosphate + quinolinate(2-) → CO2 + Nicotinate D-ribonucleotide + Diphosphate  (cytosol)
   Genes: Shigella_sonnei_FDAARGOS_128__.RAST.CDS.3736

5. Nicotinate-Nucleotide Adenylyltransferase, EC 2.7.7.1, 2.7.7.18
   ATP + H+ + Nicotinate D-ribonucleotide → Deamino-NAD+ + Diphosphate  (cytosol)
   Genes: Shigella_sonnei_FDAARGOS_128__.RAST.CDS.3230

6. NAD synthase (nh3), EC 6.3.1.5, 6.3.5.1
   ATP + Deamino-NAD+ + Ammonium → AMP + H+ + NAD+ + Diphosphate  (cytosol)
   Genes: Shigella_sonnei_FDAARGOS_128__.RAST.CDS.2307

7. Nicotinate-nucleotide dimethylbenzimidazole phosphoribosyltransferase, EC 2.4.2.21
   5,6-Dimethylbenzimidazole + Nicotinate D-ribonucleotide → N1-(5-Phospho-alpha-D-ribosyl)-5,6-dimethylbenzimidazole + H+ + Nicotinate  (cytosol)
   Genes: Shigella_sonnei_FDAARGOS_128__.RAST.CDS.1503

8. NAPRTase, EC 2.4.2.11
   H+ + Nicotinate + 5-Phospho-alpha-D-ribose 1-diphosphate → Nicotinate D-ribonucleotide + Diphosphate  (cytosol)
   Genes: Shigella_sonnei_FDAARGOS_128__.RAST.CDS.2859

9. Nicotinate D-Ribonucleotide Phosphohydrolase, EC 3.1.3.-, 3.1.3.5
   H2O + Nicotinate D-ribonucleotide → Nicotinate D-ribonucleoside + phosphate  (cytosol)
   Genes: Shigella_sonnei_FDAARGOS_128__.RAST.CDS.3363

10. nucleotide phosphatase, EC 2.4.2.1
   H+ + Nicotinate + alpha-D-Ribose 1-phosphate ⇌ Nicotinate D-ribonucleoside + phosphate  (cytosol)
   Genes: Shigella_sonnei_FDAARGOS_128__.RAST.CDS.3873

11. L-aspartate oxidase, EC 1.4.3.16
   L-aspartate + O2 → Hydrogen peroxide + H+ + Iminoaspartate  (cytosol)
   Genes: Shigella_sonnei_FDAARGOS_128__.RAST.CDS.789 or Shigella_sonnei_FDAARGOS_128__.RAST.CDS.786

12. NAD Kinase, EC 2.7.1.23
   ATP + NAD+ → ADP + H+ + NADP+  (cytosol)
   Genes: Shigella_sonnei_FDAARGOS_128__.RAST.CDS.717 or Shigella_sonnei_FDAARGOS_128__.RAST.CDS.716

13. NAD kinase (dTTP), EC 2.7.1.23
   dTTP + NAD+ → dTDP + H+ + NADP+  (cytosol)
   Genes: Shigella_sonnei_FDAARGOS_128__.RAST.CDS.717 or Shigella_sonnei_FDAARGOS_128__.RAST.CDS.716

14. nicotinamide-nucleotide adenylyltransferase, EC 2.7.7.1, 2.7.7.18
   ATP + H+ + NMN → NAD+ + Diphosphate  (cytosol)
   Genes: Shigella_sonnei_FDAARGOS_128__.RAST.CDS.3867

15. NMN phosphatase, EC 3.1.3.2
   ADP + H+ + NMN → ATP + N-Ribosylnicotinamide  (cytosol)
   Genes: Shigella_sonnei_FDAARGOS_128__.RAST.CDS.3867

16. Purine-Nucleoside Phosphorylase, EC 2.4.2.-, 2.4.2.1
   phosphate + N-Ribosylnicotinamide ⇌ H+ + Nicotinamide + alpha-D-Ribose 1-phosphate  (cytosol)
   Genes: Shigella_sonnei_FDAARGOS_128__.RAST.CDS.3873

17. nicotinamidase, EC 3.5.1.19
   H2O + Nicotinamide → Nicotinate + Ammonium  (cytosol)
   Genes: Shigella_sonnei_FDAARGOS_128__.RAST.CDS.2345

18. NAD(P) transhydrogenase (B-specific), EC 1.6.1.1
   NAD+ + NADPH ⇌ NADH + NADP+  (cytosol)
   Genes: Shigella_sonnei_FDAARGOS_128__.RAST.CDS.4296 or Shigella_sonnei_FDAARGOS_128__.RAST.CDS.2160 or Shigella_sonnei_FDAARGOS_128__.RAST.CDS.2159

Genes: Shigella_sonnei_FDAARGOS_128__.RAST.CDS.789, Shigella_sonnei_FDAARGOS_128__.RAST.CDS.786, Shigella_sonnei_FDAARGOS_128__.RAST.CDS.717, Shigella_sonnei_FDAARGOS_128__.RAST.CDS.716, Shigella_sonnei_FDAARGOS_128__.RAST.CDS.2307, Shigella_sonnei_FDAARGOS_128__.RAST.CDS.2859, Shigella_sonnei_FDAARGOS_128__.RAST.CDS.3867, Shigella_sonnei_FDAARGOS_128__.RAST.CDS.2345, Shigella_sonnei_FDAARGOS_128__.RAST.CDS.3230, Shigella_sonnei_FDAARGOS_128__.RAST.CDS.1503, Shigella_sonnei_FDAARGOS_128__.RAST.CDS.3736, Shigella_sonnei_FDAARGOS_128__.RAST.CDS.3873, Shigella_sonnei_FDAARGOS_128__.RAST.CDS.3363, Shigella_sonnei_FDAARGOS_128__.RAST.CDS.3127, Shigella_sonnei_FDAARGOS_128__.RAST.CDS.3130, Shigella_sonnei_FDAARGOS_128__.RAST.CDS.4296, Shigella_sonnei_FDAARGOS_128__.RAST.CDS.2160, Shigella_sonnei_FDAARGOS_128__.RAST.CDS.2159

Subsystem: NAD metabolism